A KEGG organism pathway
Organism: Pseudomonas asiatica (Prokaryotes > Bacteria > other Gammaproteobacteria > Pseudomonas)
The steps and any description are KEGG's general ones. This genome's genes are matched to them by orthology.
Only part of this genome's gene assignments is listed here.

Reactions
2-Amino-3-carboxymuconate semialdehyde => 2-Aminomuconate semialdehyde. 2-Amino-3-carboxymuconate semialdehyde <=> 2-Aminomuconate semialdehyde + CO2 (R04323, EC 4.1.1.45). Catalysed by aminocarboxymuconate-semialdehyde decarboxylase: LG197_15170.
5-Hydroxy-L-tryptophan => Serotonin. 5-Hydroxy-L-tryptophan <=> Serotonin + CO2 (R02701, EC 4.1.1.28). Catalysed by aromatic-L-amino-acid/L-tryptophan decarboxylase: LG197_15765.
L-Tryptophan => Tryptamine. L-Tryptophan <=> Tryptamine + CO2 (R00685, EC 4.1.1.105, 4.1.1.28). Catalysed by aromatic-L-amino-acid/L-tryptophan decarboxylase: LG197_15765.
3-Hydroxyanthranilate => Cinnavalininate. 2 3-Hydroxyanthranilate + 4 Oxygen <=> Cinnavalininate + 2 Superoxide + 2 Hydrogen peroxide + 2 H+ (R02670, EC 1.11.1.21, 1.11.1.6). Catalysed by catalase: katE (LG197_05525), LG197_07575, LG197_18315; catalase-peroxidase: katG (LG197_21450).
Indole-3-acetaldehyde => Indole-3-acetate. Indole-3-acetaldehyde + NAD+ + H2O <=> Indole-3-acetate + NADH + H+ (R02678, EC 1.2.1.3). Catalysed by aldehyde dehydrogenase (NAD+): LG197_21530.
L-Tryptophan => (Indol-3-yl)acetamide. L-Tryptophan + Oxygen <=> (Indol-3-yl)acetamide + CO2 + H2O (R00679, EC 1.13.12.3). Catalysed by tryptophan 2-monooxygenase: LG197_27475.
(Indol-3-yl)acetamide => Indole-3-acetate. (Indol-3-yl)acetamide + H2O <=> Indole-3-acetate + Ammonia (R03096, EC 3.5.1.4). Catalysed by amidase: LG197_19680, LG197_20495, LG197_22405.
3-Hydroxykynurenamine => 4,8-Dihydroxyquinoline. 3-Hydroxykynurenamine + Oxygen <=> 4,8-Dihydroxyquinoline + Ammonia + Hydrogen peroxide (R04907, EC 1.4.3.4). Catalysed by monoamine oxidase: LG197_02610.
2-Oxoadipate => Glutaryl-CoA. 2-Oxoadipate + CoA + NAD+ <=> Glutaryl-CoA + CO2 + NADH + H+ (R01933, EC 1.2.1.-). Catalysed by dihydrolipoyl dehydrogenase: lpdA (LG197_04685), lpdA (LG197_24625), lpdA (LG197_25780); 2-oxoglutarate dehydrogenase E2 component (dihydrolipoamide succinyltransferase): odhB (LG197_24630).
Glutaryl-CoA => Crotonoyl-CoA. Glutaryl-CoA + Electron-transferring flavoprotein <=> Crotonoyl-CoA + Reduced electron-transferring flavoprotein + CO2 (R02488, EC 1.3.8.6). Catalysed by glutaryl-CoA dehydrogenase: LG197_05760.
Crotonoyl-CoA => (S)-3-Hydroxybutanoyl-CoA. (S)-3-Hydroxybutanoyl-CoA <=> Crotonoyl-CoA + H2O (R03026, EC 4.2.1.17). Catalysed by enoyl-CoA hydratase: LG197_13980, LG197_19000; 3-hydroxyacyl-CoA dehydrogenase / enoyl-CoA hydratase / 3-hydroxybutyryl-CoA epimerase / enoyl-CoA isomerase: fadB (LG197_13560).
(S)-3-Hydroxybutanoyl-CoA => Acetoacetyl-CoA. (S)-3-Hydroxybutanoyl-CoA + NAD+ <=> Acetoacetyl-CoA + NADH + H+ (R01975, EC 1.1.1.35). Catalysed by 3-hydroxyacyl-CoA dehydrogenase / enoyl-CoA hydratase / 3-hydroxybutyryl-CoA epimerase / enoyl-CoA isomerase: fadB.
Acetoacetyl-CoA => Acetyl-CoA. 2 Acetyl-CoA <=> CoA + Acetoacetyl-CoA (R00238, EC 2.3.1.9). Catalysed by acetyl-CoA C-acetyltransferase: LG197_00625, LG197_08100, LG197_13970, LG197_21695.
5-Hydroxykynurenine => 5-Hydroxykynurenamine. 5-Hydroxykynurenamine + CO2 <=> 5-Hydroxykynurenine (R04909, EC 4.1.1.28). Catalysed by aromatic-L-amino-acid/L-tryptophan decarboxylase: LG197_15765.
5-Hydroxykynurenamine => 4,6-Dihydroxyquinoline. 5-Hydroxykynurenamine + H2O + Oxygen <=> 4,6-Dihydroxyquinoline + Ammonia + Hydrogen peroxide + H2O (R04908, EC 1.4.3.4). Catalysed by monoamine oxidase: LG197_02610.
Serotonin => 5-Hydroxyindoleacetaldehyde. Serotonin + H2O + Oxygen <=> 5-Hydroxyindoleacetaldehyde + Ammonia + Hydrogen peroxide (R02908, EC 1.4.3.4). Catalysed by monoamine oxidase: LG197_02610.
5-Hydroxyindoleacetaldehyde => 5-Hydroxyindoleacetate. 5-Hydroxyindoleacetaldehyde + NAD+ + H2O <=> 5-Hydroxyindoleacetate + H+ + NADH (R04903, EC 1.2.1.3). Catalysed by aldehyde dehydrogenase (NAD+): LG197_21530.
Tryptamine => Indole-3-acetaldehyde. Tryptamine + H2O + Oxygen <=> Indole-3-acetaldehyde + Ammonia + Hydrogen peroxide (R02173, EC 1.4.3.4). Catalysed by monoamine oxidase: LG197_02610.

This pathway is Tryptophan metabolism - Pseudomonas asiatica.
KEGG pathway pasi00380
Class: Metabolism > Amino acid metabolism
